Cysteine and methionine metabolism - Tumebacillus algifaecis
KEGG pathway tab00270
Organism: Tumebacillus algifaecis (Prokaryotes > Bacteria > Bacilli > Tumebacillus)
Genes are placed on KEGG's reference pathway by orthology. The organism may not use every step.
Class: Metabolism > Amino acid metabolism

Cysteine and methionine are sulfur-containing amino acids. Cysteine is synthesized from serine through different pathways in different organism groups. In bacteria and plants, cysteine is converted from serine (via acetylserine) by transfer of hydrogen sulfide. In animals, methionine-derived homocysteine is used as sulfur source and its condensation product with serine (cystathionine) is converted to cysteine. Cysteine is metabolized to pyruvate in multiple routes. Methionine is an essential amino acid, which animals cannot synthesize. In bacteria and plants, methionine is synthesized from aspartate. S-Adenosylmethionine (SAM), synthesized from methionine and ATP, is a methyl group donor in many important transfer reactions including DNA methylation for regulation of gene expression. SAM may also be used to regenerate methionine in the methionine salvage pathway.

Methionine salvage pathway (module M00034, complete in this genome)
Step 1: L-Methionine => S-Adenosyl-L-methionine. Orthophosphate + Diphosphate + S-Adenosyl-L-methionine <=> ATP + L-Methionine + H2O (R00177, EC 2.5.1.6). Catalysed by S-adenosylmethionine synthetase: CIG75_02205.
Step 2: S-Adenosyl-L-methionine => S-Adenosylmethioninamine. S-Adenosyl-L-methionine + H+ <=> S-Adenosylmethioninamine + CO2 (R00178, EC 4.1.1.50). Catalysed by S-adenosylmethionine decarboxylase: CIG75_16180, CIG75_05845.
Step 3: S-Adenosylmethioninamine => 5'-Methylthioadenosine. S-Adenosylmethioninamine + Putrescine <=> 5'-Methylthioadenosine + Spermidine (R01920, EC 2.5.1.16). Catalysed by spermidine synthase: CIG75_01435.
Step 4: 5'-Methylthioadenosine => 5-Methylthio-D-ribose. Reaction R01401. No gene is listed for this step.
Step 5: 5-Methylthio-D-ribose => S-Methyl-5-thio-D-ribose 1-phosphate. Reaction R04143. No gene is listed for this step.
  Alternative to steps 4-5: 5'-Methylthioadenosine => S-Methyl-5-thio-D-ribose 1-phosphate. 5'-Methylthioadenosine + Orthophosphate <=> Adenine + S-Methyl-5-thio-D-ribose 1-phosphate (R01402, EC 2.4.2.28). Catalysed by purine-nucleoside/S-methyl-5'-thioadenosine phosphorylase / adenosine deaminase: CIG75_13200.
Step 6: S-Methyl-5-thio-D-ribose 1-phosphate <=> S-Methyl-5-thio-D-ribulose 1-phosphate (R04420, EC 5.3.1.23). Catalysed by methylthioribose-1-phosphate isomerase: mtnA (CIG75_09955).
Step 7: S-Methyl-5-thio-D-ribulose 1-phosphate => 2,3-Diketo-5-methylthiopentyl-1-phosphate. S-Methyl-5-thio-D-ribulose 1-phosphate <=> 2,3-Diketo-5-methylthiopentyl-1-phosphate + H2O (R07392, EC 4.2.1.109). Catalysed by methylthioribulose-1-phosphate dehydratase: mtnB (CIG75_15770).
Step 8: 2,3-Diketo-5-methylthiopentyl-1-phosphate <=> 2-Hydroxy-3-keto-5-methylthiopentenyl-1-phosphate (R07393, EC 5.3.2.5). Catalysed by 2,3-diketo-5-methylthiopentyl-1-phosphate enolase: CIG75_15780.
Step 9: 2-Hydroxy-3-keto-5-methylthiopentenyl-1-phosphate => 1,2-Dihydroxy-5-(methylthio)pent-1-en-3-one. 2-Hydroxy-3-keto-5-methylthiopentenyl-1-phosphate + H2O <=> 1,2-Dihydroxy-5-(methylthio)pent-1-en-3-one + Orthophosphate (R07394, EC 3.1.3.87). Catalysed by 2-hydroxy-3-keto-5-methylthiopentenyl-1-phosphate phosphatase: CIG75_15775.
Step 10: 1,2-Dihydroxy-5-(methylthio)pent-1-en-3-one => 4-Methylthio-2-oxobutanoic acid. 1,2-Dihydroxy-5-(methylthio)pent-1-en-3-one + Oxygen <=> 4-Methylthio-2-oxobutanoic acid + Formate (R07364, EC 1.13.11.54). Catalysed by 1,2-dihydroxy-3-keto-5-methylthiopentene dioxygenase: CIG75_15765.
Step 11: 4-Methylthio-2-oxobutanoic acid <=> L-Methionine. L-Glutamine + 4-Methylthio-2-oxobutanoic acid <=> 2-Oxoglutaramate + L-Methionine (R12507, EC 2.6.1.117). Catalysed by L-glutamine---4-(methylsulfanyl)-2-oxobutanoate aminotransferase: CIG75_15785.

Methionine biosynthesis, aspartate => homoserine => methionine (module M00017, complete in this genome)
Step 1: L-Aspartate => 4-Phospho-L-aspartate. ATP + L-Aspartate <=> ADP + 4-Phospho-L-aspartate (R00480, EC 2.7.2.4). Catalysed by aspartate kinase: CIG75_07720, CIG75_11720.
Step 2: 4-Phospho-L-aspartate => L-Aspartate 4-semialdehyde. L-Aspartate 4-semialdehyde + Orthophosphate + NADP+ <=> 4-Phospho-L-aspartate + NADPH + H+ (R02291, EC 1.2.1.11). Catalysed by aspartate-semialdehyde dehydrogenase: CIG75_11725.
Step 3: L-Aspartate 4-semialdehyde <=> L-Homoserine. L-Homoserine + NAD+ <=> L-Aspartate 4-semialdehyde + NADH + H+ (R01773, EC 1.1.1.3). Catalysed by homoserine dehydrogenase: CIG75_07735. Alternatively: L-Homoserine + NADP+ <=> L-Aspartate 4-semialdehyde + NADPH + H+ (R01775, EC 1.1.1.3). Catalysed by homoserine dehydrogenase: CIG75_07735.
Step 4: L-Homoserine <=> O-Succinyl-L-homoserine. Succinyl-CoA + L-Homoserine <=> CoA + O-Succinyl-L-homoserine (R01777, EC 2.3.1.46). Catalysed by homoserine O-acetyltransferase/O-succinyltransferase: CIG75_07730.
Step 5: O-Succinyl-L-homoserine => L-Cystathionine. O-Succinyl-L-homoserine + L-Cysteine <=> L-Cystathionine + Succinate (R03260, EC 2.5.1.48). Catalysed by cystathionine gamma-synthase: CIG75_09295.
Step 6: From the product of step 3: L-Homoserine => O-Phospho-L-homoserine. Reaction R01771. No gene is listed for this step.
Step 7: O-Phospho-L-homoserine => L-Cystathionine. Reaction R13363. No gene is listed for this step.
Step 8: L-Cystathionine => L-Homocysteine. L-Cystathionine + H2O <=> L-Homocysteine + Ammonia + Pyruvate (R01286, EC 4.4.1.13). Catalysed by cysteine-S-conjugate beta-lyase: CIG75_09300.
Step 9: L-Homocysteine => L-Methionine. 5-Methyltetrahydrofolate + L-Homocysteine <=> Tetrahydrofolate + L-Methionine (R00946, EC 2.1.1.13). Catalysed by 5-methyltetrahydrofolate--homocysteine methyltransferase: metH (CIG75_06785); methionine synthase / methylenetetrahydrofolate reductase (NADH): CIG75_04095.

Cysteine biosynthesis, serine => cysteine (module M00021, complete in this genome)
Step 1: L-Serine <=> O-Acetyl-L-serine. L-Serine + Acetyl-CoA <=> O-Acetyl-L-serine + CoA (R00586, EC 2.3.1.30). Catalysed by serine O-acetyltransferase: cysE (CIG75_19840).
Step 2: O-Acetyl-L-serine + Hydrogen sulfide => L-Cysteine. O-Acetyl-L-serine + Hydrogen sulfide <=> L-Cysteine + Acetate (R00897, EC 2.5.1.47). Catalysed by cysteine synthase: cysK (CIG75_09095), cysK (CIG75_20110).

Methionine degradation (module M00035, partly present)
Step 1: L-Methionine => S-Adenosyl-L-methionine. Reaction R00177 (CIG75_02205), as in step 1 of module M00034.
Step 2: S-Adenosyl-L-methionine => S-Adenosyl-L-homocysteine. S-Adenosyl-L-methionine + DNA cytosine <=> S-Adenosyl-L-homocysteine + 5-Methylcytosine in DNA (R04858, EC 2.1.1.37). Catalysed by DNA (cytosine-5)-methyltransferase 1: CIG75_12825, CIG75_07265.
Step 3: S-Adenosyl-L-homocysteine => L-Homocysteine. S-Adenosyl-L-homocysteine + H2O <=> Adenosine + L-Homocysteine (R00192, EC 3.13.2.1). Catalysed by adenosylhomocysteinase: CIG75_17785.
Step 4: L-Serine + L-Homocysteine => L-Cystathionine. Reaction R01290. No gene is listed for this step.

Further reactions
  S-Adenosyl-L-methionine <=> S-Adenosyl-L-homocysteine (R10404, EC 2.1.1.-). Catalysed by putative AdoMet-dependent methyltransferase: CIG75_03630.
  L-Methionine => Methanethiol. L-Methionine + H2O <=> Methanethiol + Ammonia + 2-Oxobutanoate (R00654, EC 4.4.1.11). Catalysed by methionine-gamma-lyase: megL (CIG75_07365), CIG75_15095.
  5'-Methylthioadenosine => 5'-S-Methyl-5'-thioinosine. 5'-Methylthioadenosine + H2O <=> 5'-S-Methyl-5'-thioinosine + Ammonia (R09660, EC 3.5.4.31). Catalysed by 5-methylthioadenosine/S-adenosylhomocysteine deaminase: CIG75_03635, CIG75_09965.
  5'-S-Methyl-5'-thioinosine => S-Methyl-5-thio-D-ribose 1-phosphate. 5'-S-Methyl-5'-thioinosine + Orthophosphate <=> Hypoxanthine + S-Methyl-5-thio-D-ribose 1-phosphate (R09668, EC 2.4.2.44). Catalysed by 5'-methylthioinosine phosphorylase: mtnP (CIG75_09950).
  1,2-Dihydroxy-5-(methylthio)pent-1-en-3-one => 3-(Methylthio)propanoate. 1,2-Dihydroxy-5-(methylthio)pent-1-en-3-one + Oxygen <=> 3-(Methylthio)propanoate + Formate + CO (R07363, EC 1.13.11.53). Catalysed by 1,2-dihydroxy-3-keto-5-methylthiopentene dioxygenase: CIG75_15765.
  S-Inosyl-L-homocysteine => S-Adenosyl-L-homocysteine. S-Adenosyl-L-homocysteine + H2O <=> S-Inosyl-L-homocysteine + Ammonia (R00193, EC 3.5.4.28). Catalysed by 5-methylthioadenosine/S-adenosylhomocysteine deaminase: CIG75_03635, CIG75_09965.
  L-Homoserine => O-Acetyl-L-homoserine. Acetyl-CoA + L-Homoserine <=> CoA + O-Acetyl-L-homoserine (R01776, EC 2.3.1.31). Catalysed by homoserine O-acetyltransferase/O-succinyltransferase: CIG75_07730.
  O-Acetyl-L-homoserine => L-Homocysteine. O-Acetyl-L-homoserine + Thiosulfate + Thioredoxin + H+ <=> L-Homocysteine + Sulfite + Thioredoxin disulfide + Acetate (R02026). Catalysed by cystathionine gamma-synthase: CIG75_09295.
  O-Acetyl-L-homoserine => L-Cystathionine. O-Acetyl-L-homoserine + L-Cysteine <=> L-Cystathionine + Acetate (R03217, EC 2.5.1.48). Catalysed by cystathionine gamma-synthase: CIG75_09295.
  O-Succinyl-L-homoserine => 2-Oxobutanoate. O-Succinyl-L-homoserine + H2O <=> 2-Oxobutanoate + Succinate + Ammonia (R00999, EC 2.5.1.48). Catalysed by cystathionine gamma-synthase: CIG75_09295.
  2-Oxobutanoate <=> (S)-2-Aminobutanoate. (S)-2-Aminobutanoate + 2-Oxoglutarate <=> 2-Oxobutanoate + L-Glutamate (R10991, EC 2.6.1.42). Catalysed by branched-chain amino acid aminotransferase: CIG75_14485.
  O-Succinyl-L-homoserine => L-Homocysteine. O-Succinyl-L-homoserine + Hydrogen sulfide <=> L-Homocysteine + Succinate (R01288, EC 2.5.1.48). Catalysed by cystathionine gamma-synthase: CIG75_09295.
  L-Cysteine <=> Pyruvate. L-Cysteine + H2O <=> Hydrogen sulfide + Pyruvate + Ammonia (R00782, EC 4.4.1.13). Catalysed by cysteine-S-conjugate beta-lyase: CIG75_09300.
  3-Sulfino-L-alanine => 3-Sulfinylpyruvate. 3-Sulfino-L-alanine + 2-Oxoglutarate <=> 3-Sulfinylpyruvate + L-Glutamate (R02619, EC 2.6.1.1). Catalysed by aspartate aminotransferase: CIG75_01425.
  Mercaptopyruvate => Pyruvate. Mercaptopyruvate + Thioredoxin <=> Hydrogen sulfide + Pyruvate + Thioredoxin disulfide (R03105, EC 2.8.1.2). Catalysed by thiosulfate/3-mercaptopyruvate sulfurtransferase: CIG75_01370.
  L-Cysteine <=> Mercaptopyruvate. L-Cysteine + 2-Oxoglutarate <=> Mercaptopyruvate + Glutamate (R00896, EC 2.6.1.1). Catalysed by aspartate aminotransferase: CIG75_01425.
  L-Cysteate <=> 3-Sulfopyruvate. L-Cysteate + 2-Oxoglutarate <=> 3-Sulfopyruvate + L-Glutamate (R02433, EC 2.6.1.1). Catalysed by aspartate aminotransferase: CIG75_01425.
  L-Cystine => Thiocysteine. L-Cystine + H2O <=> Pyruvate + Ammonia + Thiocysteine (R02408, EC 4.4.1.13). Catalysed by cysteine-S-conjugate beta-lyase: CIG75_09300.
  L-Serine => Dehydroalanine. L-Serine <=> Dehydroalanine + H2O (R00590, EC 4.3.1.17). Catalysed by L-serine dehydratase: sdaAA (CIG75_12445), sdaAB (CIG75_12450).
  O-Phospho-L-serine => L-Cysteine. O-Phospho-L-serine + Hydrogen sulfide <=> L-Cysteine + Orthophosphate (R07274, EC 2.5.1.47). Catalysed by cysteine synthase: cysK.
  O-Phospho-L-serine => S-Sulfo-L-cysteine. O-Phospho-L-serine + Thiosulfate <=> S-Sulfo-L-cysteine + Orthophosphate (R12092, EC 2.8.5.1). Catalysed by S-sulfo-L-cysteine synthase (3-phospho-L-serine-dependent): CIG75_03435, CIG75_03440.
  L-Methionine S-oxide => L-Methionine. L-Methionine + Thioredoxin disulfide + H2O <=> L-Methionine S-oxide + Thioredoxin (R02025, EC 1.8.4.14). Catalysed by L-methionine (R)-S-oxide reductase: CIG75_15900.
  (2R)-3-Sulfolactate <=> 3-Sulfopyruvate. (2R)-3-Sulfolactate + NAD+ <=> 3-Sulfopyruvate + NADH + H+ (R07136, EC 1.1.1.37). Catalysed by malate dehydrogenase: mdh (CIG75_05585).

Compounds on the reference map, across all species
S-Adenosyl-L-methionine; S-Adenosyl-L-homocysteine; Pyruvate; L-Alanine; L-Aspartate; Glutathione; Sulfate; L-Serine; L-Methionine; Sulfite; L-Cysteine; 2-Oxobutanoate; L-Homocysteine; 5'-Methylthioadenosine; 3-Phospho-D-glycerate; L-Homoserine; Hydrogen sulfide; Methanethiol; L-Aspartate 4-semialdehyde; L-Cystine; L-Cysteate; 3-Sulfino-L-alanine; D-Cysteine; Mercaptopyruvate; O-Acetyl-L-serine; O-Phospho-L-serine; O-Acetyl-L-homoserine; O-Succinyl-L-homoserine; S-Adenosylmethioninamine; 4-Methylthio-2-oxobutanoic acid; 1-Aminocyclopropane-1-carboxylate; L-Homocystine; Thiocysteine; Dehydroalanine; L-Cystathionine; (S)-2-Aminobutanoate; L-Methionine S-oxide; 4-Phospho-L-aspartate; 5-Methylthio-D-ribose; N-Formylmethionine; 3-Phosphonooxypyruvate; S-Inosyl-L-homocysteine; S-Ribosyl-L-homocysteine; S-Methyl-5-thio-D-ribose 1-phosphate; S-Methyl-5-thio-D-ribulose 1-phosphate; Nicotianamine; Aminoacyl-L-methionine; S-Glutathionyl-L-cysteine; 3-Sulfinylpyruvate; 3-Sulfopyruvate; 3-Mercaptolactate; S-Sulfo-L-cysteine; Ethylene; 3-(Methylthio)propanoate; Sulfur dioxide; 1-Deoxy-D-xylulose 5-phosphate; HSO3-; (S)-3-Sulfolactate; (2R)-3-Sulfolactate; 1,2-Dihydroxy-5-(methylthio)pent-1-en-3-one; 2,3-Diketo-5-methylthiopentyl-1-phosphate; 2-Hydroxy-3-keto-5-methylthiopentenyl-1-phosphate; N-Acyl-L-homoserine lactone; 5'-S-Methyl-5'-thioinosine; gamma-L-Glutamyl-L-2-aminobutyrate; Ophthalmate; S-Methyl-1-thio-D-xylulose 5-phosphate

Modules complete in this genome
  Cysteine biosynthesis, serine => cysteine (M00021)
  Methionine salvage pathway (M00034)
  Methionine biosynthesis, aspartate => homoserine => methionine (M00017)

Related pathways
  Glycolysis / Gluconeogenesis; Alanine, aspartate and glutamate metabolism; Glycine, serine and threonine metabolism; Valine, leucine and isoleucine biosynthesis; Taurine and hypotaurine metabolism; Glutathione metabolism; Pyruvate metabolism; Propanoate metabolism; Pantothenate and CoA biosynthesis; Terpenoid backbone biosynthesis; Sulfur metabolism
